Glyoxylate and dicarboxylate metabolism - Clostridium intestinale
KEGG pathway cint00630
Organism: Clostridium intestinale (Prokaryotes > Bacteria > Clostridia > Clostridium)
Genes are placed on KEGG's reference pathway by orthology. The organism may not use every step.
Only part of this genome's gene assignments is listed here.
Class: Metabolism > Carbohydrate metabolism

## Reactions
Acetyl-CoA => Acetoacetyl-CoA. 2 Acetyl-CoA <=> CoA + Acetoacetyl-CoA (R00238, EC 2.3.1.9). Catalysed by acetyl-CoA C-acetyltransferase: HZF06_18295, HZF06_19525.
(R)-3-Hydroxybutanoyl-CoA => Crotonoyl-CoA. (R)-3-Hydroxybutanoyl-CoA <=> Crotonoyl-CoA + H2O (R03027, EC 4.2.1.55). Catalysed by 3-hydroxybutyryl-CoA dehydratase: HZF06_12405, HZF06_22530.
Hydroxypyruvate => D-Glycerate. D-Glycerate + NAD+ <=> Hydroxypyruvate + NADH + H+ (R01388, EC 1.1.1.81). Catalysed by glyoxylate/hydroxypyruvate/2-ketogluconate reductase: HZF06_23410.
Hydroxypyruvate => D-Glycerate. D-Glycerate + NADP+ <=> Hydroxypyruvate + NADPH + H+ (R01392, EC 1.1.1.79, 1.1.1.81). Catalysed by glyoxylate/hydroxypyruvate/2-ketogluconate reductase: HZF06_23410.
Glycolate <=> Glyoxylate. Glycolate + NADP+ <=> Glyoxylate + NADPH + H+ (R00465, EC 1.1.1.79). Catalysed by glyoxylate/hydroxypyruvate/2-ketogluconate reductase: HZF06_23410.
L-Glutamate => L-Glutamine. ATP + L-Glutamate + Ammonia <=> ADP + Orthophosphate + L-Glutamine (R00253, EC 6.3.1.2). Catalysed by glutamine synthetase: glnA (HZF06_00980), HZF06_07620.
L-Glutamine + 2-Oxoglutarate => L-Glutamate. 2 L-Glutamate + 2 Oxidized ferredoxin <=> L-Glutamine + 2-Oxoglutarate + 2 Reduced ferredoxin + 2 H+ (R00021, EC 1.4.7.1). Catalysed by glutamate synthase (ferredoxin): gltB (HZF06_00990).
4-Hydroxy-2-oxoglutarate <=> Pyruvate + Glyoxylate (R00470, EC 4.1.3.42). Catalysed by 2-dehydro-3-deoxyphosphogluconate aldolase / (4S)-4-hydroxy-2-oxoglutarate aldolase: eda (HZF06_06895), HZF06_07270.
